Autophagy - other - Rhipicephalus sanguineus (brown dog tick)
KEGG pathway rsan04136
Organism: Rhipicephalus sanguineus (brown dog tick) (Eukaryotes > Animals > other Arthropods > Chelicerates)
The steps and any description are KEGG's general ones. This genome's genes are matched to them by orthology.
Class: Cellular Processes > Transport and catabolism

[Interactions and regulation (reference wiring, genes placed by orthology)]
- Tor/119377945 [MTOR] binds Lst8.
- The complex of Tor/119377945 [MTOR] + Lst8 inhibits the complex of Atg1 + 119381508 [ATG13] + Atg101 by phosphorylation.
- The complex of Tor/119377945 [MTOR] + Lst8 activates Tap42.
- Tap42 activates mts.
- mts inhibits the complex of Atg1 + 119381508 [ATG13] + Atg101 by dephosphorylation.
- Atg1 activates 119381508 [ATG13].
- 119381508 [ATG13] binds Atg101.
- Pi3K59F activates 1-Phosphatidyl-D-myo-inositol by phosphorylation.
- Atg10 activates Atg12.
- Atg5 binds Atg12.
- Atg16 binds the complex of Atg12 + Atg5.
- The complex of Atg16 + Atg12 + Atg5 indirectly activates 119389859 [GABARAP]/119404343 [GABARAP].
- The complex of Atg16 + Atg12 + Atg5 activates Atg3.
- Atg3 activates 119389859 [GABARAP]/119404343 [GABARAP].
- Atg4a/Atg4b activates 119389859 [GABARAP]/119404343 [GABARAP].
- Atg4a/Atg4b inhibits the complex of 119389859 [GABARAP]/119404343 [GABARAP] + Phosphatidylethanolamine.
- Atg7 activates Atg12 and 119389859 [GABARAP]/119404343 [GABARAP].

[Genes]
- 119377945: serine/threonine-protein kinase mTOR [K07203; EC 2.7.11.1]
- Tor (119389355): LOW QUALITY PROTEIN: serine/threonine-protein kinase mTOR-like [K07203; EC 2.7.11.1]
- Lst8 (119399647): target of rapamycin complex subunit lst8 [K08266]
- Atg1 (119390812): LOW QUALITY PROTEIN: serine/threonine-protein kinase unc-51-like [K08269; EC 2.7.11.1]
- 119381508: autophagy-related protein 13 [K08331]
- Atg101 (119405317): autophagy-related protein 101 [K19730]
- Tap42 (119394433): immunoglobulin-binding protein 1b [K17606]
- mts (119393847): serine/threonine-protein phosphatase 2A catalytic subunit beta isoform isoform X1 [K04382; EC 3.1.3.16]
- Atg9 (119385450): LOW QUALITY PROTEIN: autophagy-related protein 9A-like [K17907]
- 119375202: LOW QUALITY PROTEIN: autophagy-related protein 2 homolog A-like [K17906]
- Atg18a (119399843): WD repeat domain phosphoinositide-interacting protein 2 isoform X1 [K17908]
- Atg6 (119374146): beclin-1 [K08334]
- Pi3K59F (119387440): LOW QUALITY PROTEIN: phosphatidylinositol 3-kinase catalytic subunit type 3-like [K00914; EC 2.7.1.137]
- Vps15 (119389846): LOW QUALITY PROTEIN: phosphoinositide 3-kinase regulatory subunit 4-like [K08333; EC 2.7.11.1]
- Atg12 (119400123): autophagy protein 12-like [K08336]
- Atg5 (119396867): autophagy protein 5 isoform X1 [K08339]
- Atg16 (119384815): autophagy-related protein 16-1 [K17890]
- Atg7 (119374445): LOW QUALITY PROTEIN: ubiquitin-like modifier-activating enzyme ATG7 [K08337]
- Atg10 (119406010): ubiquitin-like-conjugating enzyme ATG10 isoform X1 [K17888]
- Atg3 (119386990): ubiquitin-like-conjugating enzyme ATG3 [K08343]
- 119389859: gamma-aminobutyric acid receptor-associated protein [K08341]
- 119404343: gamma-aminobutyric acid receptor-associated protein-like 2 [K08341]
- Atg4a (119387695): cysteine protease ATG4B isoform X2 [K08342; EC 3.4.22.-]
- Atg4b (119404735): cysteine protease ATG4D [K08342; EC 3.4.22.-]
